A KEGG organism pathway
Organism: Acinetobacter wuhouensis (Prokaryotes > Bacteria > other Gammaproteobacteria > Acinetobacter)
Genes are placed on KEGG's reference pathway by orthology. The organism may not use every step.

Reaction sequence 1:
1. 5-Phospho-alpha-D-ribose 1-diphosphate <=> 1-(5-Phospho-D-ribosyl)-ATP. 1-(5-Phospho-D-ribosyl)-ATP + Diphosphate <=> ATP + 5-Phospho-alpha-D-ribose 1-diphosphate (R01071, EC 2.4.2.17). Catalysed by ATP phosphoribosyltransferase: BEN71_04635; ATP phosphoribosyltransferase regulatory subunit: BEN71_08340.
2. 1-(5-Phospho-D-ribosyl)-ATP => Phosphoribosyl-AMP. 1-(5-Phospho-D-ribosyl)-ATP + H2O <=> Phosphoribosyl-AMP + Diphosphate (R04035, EC 3.6.1.31). Catalysed by phosphoribosyl-AMP cyclohydrolase / phosphoribosyl-ATP pyrophosphohydrolase: BEN71_17145.
3. Phosphoribosyl-AMP => 5-(5-Phospho-D-ribosylaminoformimino)-1-(5-phosphoribosyl)-imidazole-4-carboxamide. Phosphoribosyl-AMP + H2O <=> 5-(5-Phospho-D-ribosylaminoformimino)-1-(5-phosphoribosyl)-imidazole-4-carboxamide (R04037, EC 3.5.4.19). Catalysed by phosphoribosyl-AMP cyclohydrolase / phosphoribosyl-ATP pyrophosphohydrolase: BEN71_17145.
4. 5-(5-Phospho-D-ribosylaminoformimino)-1-(5-phosphoribosyl)-imidazole-4-carboxamide <=> N-(5'-Phospho-D-1'-ribulosylformimino)-5-amino-1-(5''-phospho-D-ribosyl)-4-imidazolecarboxamide (R04640, EC 5.3.1.16). Catalysed by phosphoribosylformimino-5-aminoimidazole carboxamide ribotide isomerase: hisA (BEN71_17475).
5. N-(5'-Phospho-D-1'-ribulosylformimino)-5-amino-1-(5''-phospho-D-ribosyl)-4-imidazolecarboxamide => D-erythro-1-(Imidazol-4-yl)glycerol 3-phosphate. N-(5'-Phospho-D-1'-ribulosylformimino)-5-amino-1-(5''-phospho-D-ribosyl)-4-imidazolecarboxamide + L-Glutamine <=> D-erythro-1-(Imidazol-4-yl)glycerol 3-phosphate + 1-(5'-Phosphoribosyl)-5-amino-4-imidazolecarboxamide + L-Glutamate (R04558, EC 4.3.2.10). Catalysed by imidazole glycerol-phosphate synthase subunit HisF: hisF (BEN71_17510); imidazole glycerol-phosphate synthase subunit HisH: hisH (BEN71_17445).
6. D-erythro-1-(Imidazol-4-yl)glycerol 3-phosphate => 3-(Imidazol-4-yl)-2-oxopropyl phosphate. D-erythro-1-(Imidazol-4-yl)glycerol 3-phosphate <=> 3-(Imidazol-4-yl)-2-oxopropyl phosphate + H2O (R03457, EC 4.2.1.19). Catalysed by imidazoleglycerol-phosphate dehydratase: hisB (BEN71_17440).
7. 3-(Imidazol-4-yl)-2-oxopropyl phosphate <=> L-Histidinol phosphate. L-Histidinol phosphate + 2-Oxoglutarate <=> 3-(Imidazol-4-yl)-2-oxopropyl phosphate + L-Glutamate (R03243, EC 2.6.1.9). Catalysed by histidinol-phosphate aminotransferase: BEN71_04645.
8. L-Histidinol phosphate => L-Histidinol. L-Histidinol phosphate + H2O <=> L-Histidinol + Orthophosphate (R03013, EC 3.1.3.15). Catalysed by histidinol-phosphatase: BEN71_02850.
9. L-Histidinol => L-Histidinal. L-Histidinol + NAD+ <=> L-Histidinal + NADH + H+ (R03012, EC 1.1.1.23). Catalysed by histidinol dehydrogenase: hisD (BEN71_04640).
10. L-Histidinal => L-Histidine. L-Histidinal + H2O + NAD+ <=> L-Histidine + NADH + H+ (R01163, EC 1.1.1.23). Catalysed by histidinol dehydrogenase: hisD.

Further reactions:
- L-Glutamate + L-Cysteine => gamma-L-Glutamyl-L-cysteine. ATP + L-Glutamate + L-Cysteine <=> ADP + Orthophosphate + gamma-L-Glutamyl-L-cysteine (R00894, EC 6.3.2.2). Catalysed by glutamate---cysteine ligase: BEN71_01225.

This pathway is Histidine metabolism - Acinetobacter wuhouensis.
KEGG pathway awu00340
Class: Metabolism > Amino acid metabolism

Modules complete in this genome:
- Histidine biosynthesis, PRPP => histidine (M00026)
